# Cellular respiration > glycolysis > cytosolic glycolysis > glyceraldehyde 3-phosphate dehydrogenase activities > NAD-dependent glyceraldehyde 3-phosphate dehydrogenase

Organism: Malus domestica
Source: MapMan bin assignment (PLAZA 5.0)

Genes assigned to this bin (5):
MD06G1148800 MD09G1016900 MD13G1111500 MD16G1111100 MD17G1017300

Identifier: 2.1.1.4.1
Parent bin: Cellular respiration > glycolysis > cytosolic glycolysis > glyceraldehyde 3-phosphate dehydrogenase activities
